AMP biosynthesis via de novo pathway in Mycena sanguinolenta

Class: Purine metabolism. Proteins placed by automatic annotation (unreviewed entries).

Sub-pathway: AMP from IMP
Step 1 of 2: adenylosuccinate synthase (EC 6.3.4.4). Genes: MSAN_00195600 (A0A8H7DNJ9)
  IMP + L-aspartate + GTP = N(6)-(1,2-dicarboxyethyl)-AMP + GDP + phosphate + 2 H(+) [RHEA:15753]
Step 2 of 2: adenylosuccinate lyase (EC 4.3.2.2). Genes: MSAN_01775800 (A0A8H6XWW5)
  N(6)-(1,2-dicarboxyethyl)-AMP = fumarate + AMP [RHEA:16853]
  (2S)-2-[5-amino-1-(5-phospho-beta-D-ribosyl)imidazole-4-carboxamido]succinate = 5-amino-1-(5-phospho-beta-D-ribosyl)imidazole-4-carboxamide + fumarate [RHEA:23920]
